Mismatch repair - Kushneria marisflavi
KEGG pathway kma03430
Organism: Kushneria marisflavi (Prokaryotes > Bacteria > other Gammaproteobacteria > Kushneria)
Projected from a reference pathway through KEGG orthologs, so not all of it need apply to this organism.
Class: Genetic Information Processing > Replication and repair

Genes:
B9H00_03865: DNA mismatch repair protein MutS [K03555]
B9H00_14175: DNA mismatch repair protein MutL [K03572]
B9H00_00935: DNA helicase UvrD [K03657; EC 5.6.2.4]
B9H00_09410: DNA helicase II [K03657; EC 5.6.2.4]
B9H00_12045: exodeoxyribonuclease I [K01141; EC 3.1.11.1]
B9H00_03695: exodeoxyribonuclease VII large subunit [K03601; EC 3.1.11.6]
B9H00_07835: exodeoxyribonuclease VII small subunit [K03602; EC 3.1.11.6]
B9H00_12145: DHH family phosphoesterase [K07462; EC 3.1.-.-]
B9H00_11660: single-stranded DNA-binding protein [K03111]
B9H00_12520: DNA polymerase III subunit alpha [K02337; EC 2.7.7.7]
B9H00_09710: DNA polymerase III subunit beta [K02338; EC 2.7.7.7]
B9H00_14585: hypothetical protein [K02343; EC 2.7.7.7]
B9H00_14795: DNA polymerase III subunit delta [K02340; EC 2.7.7.7]
B9H00_00955: DNA polymerase III subunit delta' [K02341; EC 2.7.7.7]
B9H00_05805: DNA polymerase III subunit epsilon [K02342; EC 2.7.7.7]
B9H00_00425: DNA polymerase III subunit epsilon [K02342; EC 2.7.7.7]
B9H00_00460: DNA polymerase III subunit epsilon [K02342; EC 2.7.7.7]
B9H00_05050: DNA polymerase III subunit chi [K02339; EC 2.7.7.7]
B9H00_10395: DNA ligase B [K01972; EC 6.5.1.2]
